MapMan bin: Cell wall organisation > cellulose > cellulose synthase complex (CSC) > CSC components > cellulose synthase (CesA)
Species: Oryza sativa Kitaake
Database: MapMan bin assignment (PLAZA 5.0)
Identifier: 21.1.1.1.1
Parent bin: Cell wall organisation > cellulose > cellulose synthase complex (CSC) > CSC components

Genes assigned to this bin (9):
OsKitaake01g325800 OsKitaake03g383900 OsKitaake03g406000 OsKitaake05g054000 OsKitaake07g070000 OsKitaake07g091200 OsKitaake07g118800 OsKitaake09g103500 OsKitaake10g126900
